Urea cycle in Gemmobacter aquatilis

Class: Nitrogen metabolism. Proteins placed by automatic annotation (unreviewed entries).

Sub-pathway: L-ornithine and urea from L-arginine
Step 1 of 1: arginase (EC 3.5.3.1). Genes: SAMN04488103_102107 (A0A1H8BA93)
  L-arginine + H2O = urea + L-ornithine [RHEA:20569]
